# Redox homeostasis > ascorbate-based redox regulation > ascorbate metabolism > ascorbate transporter

Organism: Schrenkiella parvula
Source: MapMan bin assignment (PLAZA 5.0)

Genes assigned to this bin (2):
- Sp4g12370
- Sp6g00450

Identifier: 10.5.6.3
Parent bin: Redox homeostasis > ascorbate-based redox regulation > ascorbate metabolism
